L-tryptophan degradation via kynurenine pathway in Nocardia colli

Class: Amino-acid degradation. Proteins placed by automatic annotation (unreviewed entries).

Sub-pathway: L-kynurenine from L-tryptophan
Step 1 of 2: tryptophan 2,3-dioxygenase (EC 1.13.11.11). Genes: kynA (F3087_39375, A0A5N0E1L6), kynA (F3087_28130, A0A5N0EBH7)
  L-tryptophan + O2 = N-formyl-L-kynurenine [RHEA:24536]
